A KEGG organism pathway
Organism: Ralstonia mannitolilytica (Prokaryotes > Bacteria > Betaproteobacteria > Ralstonia)
Derived from the reference map by orthology, which does not show that the pathway is active here.
Only part of this genome's gene assignments is listed here.

[Reactions]
Succinate + Quinone => Fumarate + Hydroquinone. Quinone + Succinate <=> Hydroquinone + Fumarate (R02164, EC 1.3.5.1). Catalysed by succinate dehydrogenase flavoprotein subunit: TK49_13610; succinate dehydrogenase iron-sulfur subunit: sdhB (TK49_13605).
Ubiquinone + NADH + H+ => Ubiquinol + NAD+. Ubiquinone + NADH + H+ + 4 H+ <=> Ubiquinol + NAD+ + 4 H+ (R11945, EC 7.1.1.2). Catalysed by NADH-quinone oxidoreductase subunit A: TK49_13835; NADH-quinone oxidoreductase subunit B: TK49_13830; NADH-quinone oxidoreductase subunit C: TK49_13825; NADH-quinone oxidoreductase subunit D: TK49_13820; NADH-quinone oxidoreductase subunit E: TK49_13815; NADH-quinone oxidoreductase subunit F: TK49_13810; NADH-quinone oxidoreductase subunit G: TK49_13805; NADH-quinone oxidoreductase subunit H: TK49_13800; NADH-quinone oxidoreductase subunit I: TK49_13795; NADH-quinone oxidoreductase subunit J: TK49_13790; NADH-quinone oxidoreductase subunit K: TK49_13785; NADH-quinone oxidoreductase subunit L: TK49_13780; NADH-quinone oxidoreductase subunit M: TK49_13775; NADH-quinone oxidoreductase subunit N: TK49_13770.

[Other genes on the map]
TK49_10520: cbb3-type cytochrome c oxidase subunit I [K00404; EC 7.1.1.9]
TK49_00280: ubiquinol-cytochrome C reductase [K00411; EC 7.1.1.8]
TK49_21245: cytochrome D ubiquinol oxidase subunit I [K00425; EC 7.1.1.7]
TK49_21240: cytochrome BD ubiquinol oxidase subunit II [K00426; EC 7.1.1.7]
TK49_13090: polyphosphate kinase [K00937; EC 2.7.4.1]
TK49_15030: inorganic pyrophosphatase [K01507; EC 3.6.1.1]
TK49_02415: ATP synthase F0F1 subunit C [K02110]
TK49_02400: ATP F0F1 synthase subunit alpha [K02111; EC 7.1.2.2, 7.2.2.1]
TK49_02390: ATP synthase F0F1 subunit beta [K02112; EC 7.1.2.2, 7.2.2.1]
TK49_04890: protoheme IX farnesyltransferase [K02257; EC 2.5.1.141]
TK49_04885: cytochrome C oxidase subunit I [K02259; EC 1.17.99.9]
TK49_04850: cytochrome oxidase subunit I [K02274; EC 7.1.1.9]
TK49_18635: cytochrome C oxidase [K02274; EC 7.1.1.9]
TK49_04845: cytochrome C oxidase subunit II [K02275; EC 7.1.1.9]
TK49_18630: cytochrome B558 subunit A [K02275; EC 7.1.1.9]
TK49_19360: cysteine ABC transporter ATP-binding protein [K02275; EC 7.1.1.9]
TK49_04865: MFS transporter [K02276; EC 7.1.1.9]
TK49_18640: cytochrome oxidase subunit III [K02276; EC 7.1.1.9]
TK49_18645: bb3-type cytochrome oxidase subunit IV [K02276; EC 7.1.1.9]
TK49_18650: cytochrome C oxidase subunit IV [K02277; EC 7.1.1.9]
TK49_00230: cytochrome O ubiquinol oxidase subunit II [K02297; EC 7.1.1.3]
TK49_12065: cytochrome O ubiquinol oxidase [K02297; EC 7.1.1.3]
TK49_00225: cytochrome o ubiquinol oxidase subunit I [K02298; EC 7.1.1.3]
TK49_12060: cytochrome o ubiquinol oxidase subunit I [K02298; EC 7.1.1.3]
TK49_12055: cytochrome o ubiquinol oxidase subunit III [K02299]
TK49_14600: pyridine nucleotide-disulfide oxidoreductase [K03885; EC 1.6.5.9]
TK49_02695: polyphosphate kinase [K22468; EC 2.7.4.34]

Name of this pathway: Oxidative phosphorylation - Ralstonia mannitolilytica
KEGG pathway rmn00190
Class: Metabolism > Energy metabolism

[Modules complete in this genome]
Cytochrome c oxidase, cbb3-type (M00156)
NADH:quinone oxidoreductase, prokaryotes (M00144)
Succinate dehydrogenase, prokaryotes (M00149)
Cytochrome bc1 complex respiratory unit (M00151)
Cytochrome c oxidase, prokaryotes (M00155)
F-type ATPase, prokaryotes and chloroplasts (M00157)
